Vitamin B6 metabolism - Pseudobutyrivibrio xylanivorans
KEGG pathway pxv00750
Organism: Pseudobutyrivibrio xylanivorans (Prokaryotes > Bacteria > Clostridia > Pseudobutyrivibrio)
Derived from the reference map by orthology, which does not show that the pathway is active here.
Class: Metabolism > Metabolism of cofactors and vitamins

Reactions
- 2-Oxo-3-hydroxy-4-phosphobutanoate <=> O-Phospho-4-hydroxy-L-threonine. O-Phospho-4-hydroxy-L-threonine + 2-Oxoglutarate <=> 2-Oxo-3-hydroxy-4-phosphobutanoate + L-Glutamate (R05085, EC 2.6.1.52). Catalysed by phosphoserine aminotransferase: serC (FXF36_01485).
- O-Phospho-4-hydroxy-L-threonine => 4-Hydroxy-L-threonine. O-Phospho-4-hydroxy-L-threonine + H2O <=> 4-Hydroxy-L-threonine + Orthophosphate (R05086, EC 4.2.3.1). Catalysed by threonine synthase: FXF36_14385.
